Organism: Dickeya parazeae Ech586. Proteins placed by automatic annotation (unreviewed entries).

Sub-pathway: phosphatidate from CDP-diacylglycerol
Step 1 of 1: CDP-diacylglycerol diphosphatase (EC 3.6.1.26). Genes: Dd586_2538 (D2C304)
  a CDP-1,2-diacyl-sn-glycerol + H2O = a 1,2-diacyl-sn-glycero-3-phosphate + CMP + 2 H(+) [RHEA:15221]

Pathway: CDP-diacylglycerol degradation (phospholipid metabolism) in Dickeya parazeae Ech586.
